MapMan bin: Phytohormone action > abscisic acid > transport > abscisic acid transporter (ABCG31)
Species: Allium sativum
Database: MapMan bin assignment (PLAZA 5.0)
Identifier: 11.1.4.2
Parent bin: Phytohormone action > abscisic acid > transport

Genes assigned to this bin (1):
- Asa5G05640
